Organism: Oryza barthii
Source: ObarthiiCyc enzyme list, placed on PMN pathways by enzyme name (computationally predicted pathway/genome database)

Steps:
1. a palmitoleoyl-[acp] + a malonyl-[acp] + H+ => an (11Z)-3-oxooctadec-11-enoyl-[acp] + CO2 + a soluble [acyl-carrier protein] (EC 2.3.1.179)
   enzyme: 3-oxo-cis-vaccenoyl-[acp] synthase, encoded by OBART03G20760, OBART07G22190
2. an (11Z)-3-oxooctadec-11-enoyl-[acp] + NADPH + H+ => a (3R,11Z)-3-hydroxyoctadec-11-enoyl-[acp] + NADP+ (EC 1.1.1.100)
   no enzyme is linked to this step in the database
3. a (3R,11Z)-3-hydroxyoctadec-11-enoyl-[acp] => a (2E,11Z)-octadeca-2,11-dienoyl-[acp] + H2O (EC 4.2.1.59)
   no enzyme is linked to this step in the database
4. a (2E,11Z)-octadeca-2,11-dienoyl-[acp] + NADH + H+ => a cis-vaccenoyl-[acp] + NAD+ (EC 1.3.1.9)
   no enzyme is linked to this step in the database
5. a cis-vaccenoyl-[acp] + H2O => cis-vaccenate + a soluble [acyl-carrier protein] + H+ (EC 3.1.2.14; location: periplasm (sensu Gram-negative Bacteria), cytosol)
   no enzyme is linked to this step in the database

Genes (2): OBART03G20760, OBART07G22190

Pathway name: cis-vaccenate biosynthesis

Identifier: PWY-5973
Synonyms: cis vaccenic acid acid biosynthesis
Pathway class: Unsaturated Fatty Acid Biosynthesis
Linked pathways: a palmitoleoyl-[acp] -> palmitoleate biosynthesis I (from (5Z)-dodec-5-enoate); a cis-vaccenoyl-[acp] -> CDP-diacylglycerol biosynthesis II
Evidence in the reference record: experimental

Summary (from the reference record of this pathway):
The only unsaturated fatty acids found in Escherichia coli, palmitoleate and cis-vaccenate, comprise about one-half the fatty acid content of the organism. The proportion of unsaturated fatty acids is known to increase in Escherichia coli with lower growth temperature, a phenomenon found in most organisms that provides a mechanism for adjusting the lipid phase transition of the membrane phospholipids to differing temperatures. β-ketoacyl-ACP synthase II is the only enzyme that can catalyze the conversion of palmitoleate to cis-vaccenate, and is believed to play a major role in the thermal regulation of fatty acid composition of the membrane phospholipids of Escherichia coli [PMID 6988423]. β-ketoacyl-ACP synthase II is one of three β-ketoacyl-ACP synthases (KAS) in Escherichia coli: β-ketoacyl-ACP synthase I, β-ketoacyl-ACP synthase II and β-ketoacyl-ACP synthase III, encoded by fabB, fabF and fabH, respectively. It has been shown that β-ketoacyl-ACP synthase II is more active at low temperatures (relative to the overall rate of fatty acid synthesis) than at high temperatures [PMID 7002930]. This relative increase results in the production of cis-vaccenate rather than palmitoleate. Furthermore, because the former (but not the later) can be incorporated into both positions of sn-glycerol 3-phosphate, the synthesis of diunsaturated phospholipids occurs and the thermotrophic phase transition of the membrane phospholipids is lowered [PMID 6988423]. Some plant species such as Asclepias syriaca and Dolichandra unguis-cati (Doxantha unguis-cati L.) produce relatively high levels of palmitoleate and cis-vaccenate in their seed oils. The plastidal synthesis of cis-vaccenate from palmitoleate via KASII is thought to be similar to that of the Escherichia coli pathway (in [PMID 20943853]). KAS II enzymes (EC 2.3.1.179) have been characterized in Brassica napus [PMID 11442062] and Spinacia oleracea [PMID 6756317], and a NADH-dependent enoyl-ACP reductase (EC 1.3.1.9) has been characterized in these and several other plant species [PMID 6756317, 1912503, 7075600, 7125663].
